EMBL GEMs Clostridium saccharolyticum An168: Valine, leucine and isoleucine degradation
Organism: Clostridium saccharolyticum An168
3 reactions and 2 genes.
The model file names no subsystems; reactions are grouped by the subsystem or pathway that their identifiers have in BiGG, VMH, KEGG or MetaCyc, so a group may be only a fragment of its pathway.

1. 2 Methylprop 2 enoyl CoA  2 Methylbut 2 enoyl CoA, EC 4.2.1.17
   H2O + Trans-2-Methylbut-2-enoyl-CoA <=> (S)-3-Hydroxy-2-methylbutyryl-CoA  (cytosol)
   Genes: WP_015574745.1

2. 3 hydroxyacyl CoA dehydrogenase  2 Methylacetoacetyl CoA, EC 1.1.1.35
   NAD+ + (S)-3-Hydroxy-2-methylbutyryl-CoA <=> H+ + NADH + 2-Methyl-3-acetoacetyl-CoA  (cytosol)

3. 2-Methylacetyl-CoA thiolase, EC 2.3.1.9
   CoA + 2-Methyl-3-acetoacetyl-CoA => Acetyl-CoA + Propanoyl-CoA  (cytosol)
   Genes: WP_021965618.1

Genes: WP_015574745.1, WP_021965618.1